One subsystem of AGORA2 Achromobacter xylosoxidans ERR2221245, a genome-scale metabolic model of Achromobacter xylosoxidans ERR2221245, version 2.01: 9 reactions and 17 genes.

reaction | equation | compartment | EC | gene rule | PMID
acetyl-CoA C-acyltransferase (butanoyl-CoA) (r) | Acetyl-CoA + Butanoyl-CoA <=> 3-Oxohexanoyl-CoA + Coenzyme A | cytosol | 2.3.1.16 | (ERR2221245.contigs.RAST.CDS.1160 or ERR2221245.contigs.RAST.CDS.264 or ERR2221245.contigs.RAST.CDS.4149 or ERR2221245.contigs.RAST.CDS.2509 or ERR2221245.contigs.RAST.CDS.2505 or ERR2221245.contigs.RAST.CDS.6201 or ERR2221245.contigs.RAST.CDS.4568 or ERR2221245.contigs.RAST.CDS.4561 or ERR2221245.contigs.RAST.CDS.1570) or (ERR2221245.contigs.RAST.CDS.6201 or ERR2221245.contigs.RAST.CDS.4568 or ERR2221245.contigs.RAST.CDS.4382 or ERR2221245.contigs.RAST.CDS.264 or ERR2221245.contigs.RAST.CDS.4149 or ERR2221245.contigs.RAST.CDS.2505 or ERR2221245.contigs.RAST.CDS.2509) | -
acetyl-CoA C-acyltransferase (hexanoyl-CoA) (r) | Acetyl-CoA + Hexanoyl-CoA (n-C6:0CoA) <=> 3-Oxooctanoyl-CoA + Coenzyme A | cytosol | 2.3.1.16 | ERR2221245.contigs.RAST.CDS.6201 or ERR2221245.contigs.RAST.CDS.4568 or ERR2221245.contigs.RAST.CDS.4561 or ERR2221245.contigs.RAST.CDS.1570 or ERR2221245.contigs.RAST.CDS.1160 or ERR2221245.contigs.RAST.CDS.264 or ERR2221245.contigs.RAST.CDS.4149 or ERR2221245.contigs.RAST.CDS.2509 or ERR2221245.contigs.RAST.CDS.2505 | -
acetyl-CoA C-acyltransferase (octanoyl-CoA) (r) | Acetyl-CoA + Octanoyl-CoA (n-C8:0CoA) <=> 3-Oxodecanoyl-CoA + Coenzyme A | cytosol | 2.3.1.16 | ERR2221245.contigs.RAST.CDS.6201 or ERR2221245.contigs.RAST.CDS.4568 or ERR2221245.contigs.RAST.CDS.4561 or ERR2221245.contigs.RAST.CDS.1570 or ERR2221245.contigs.RAST.CDS.1160 or ERR2221245.contigs.RAST.CDS.264 or ERR2221245.contigs.RAST.CDS.4149 or ERR2221245.contigs.RAST.CDS.2505 or ERR2221245.contigs.RAST.CDS.2509 | -
acetyl-CoA C-acyltransferase (decanoyl-CoA) (r) | Acetyl-CoA + Decanoyl-CoA (n-C10:0CoA) <=> 3-Oxododecanoyl-CoA + Coenzyme A | cytosol | 2.3.1.16 | ERR2221245.contigs.RAST.CDS.264 or ERR2221245.contigs.RAST.CDS.1160 or ERR2221245.contigs.RAST.CDS.2505 or ERR2221245.contigs.RAST.CDS.2509 or ERR2221245.contigs.RAST.CDS.4149 or ERR2221245.contigs.RAST.CDS.4568 or ERR2221245.contigs.RAST.CDS.6201 or ERR2221245.contigs.RAST.CDS.1570 or ERR2221245.contigs.RAST.CDS.4561 | -
acetyl-CoA C-acyltransferase (dodecanoyl-CoA) (r) | Acetyl-CoA + Dodecanoyl-CoA (n-C12:0CoA) <=> 3-Oxotetradecanoyl-CoA + Coenzyme A | cytosol | 2.3.1.16 | ERR2221245.contigs.RAST.CDS.264 or ERR2221245.contigs.RAST.CDS.1160 or ERR2221245.contigs.RAST.CDS.2509 or ERR2221245.contigs.RAST.CDS.2505 or ERR2221245.contigs.RAST.CDS.4149 or ERR2221245.contigs.RAST.CDS.4568 or ERR2221245.contigs.RAST.CDS.6201 or ERR2221245.contigs.RAST.CDS.1570 or ERR2221245.contigs.RAST.CDS.4561 | -
acetyl-CoA C-acyltransferase (tetradecanoyl-CoA) (r) | Acetyl-CoA + Tetradecanoyl-CoA (n-C14:0CoA) <=> 3-oxopalmitoyl-CoA(4-) + Coenzyme A | cytosol | 2.3.1.16 | ERR2221245.contigs.RAST.CDS.4561 or ERR2221245.contigs.RAST.CDS.1570 or ERR2221245.contigs.RAST.CDS.6201 or ERR2221245.contigs.RAST.CDS.4568 or ERR2221245.contigs.RAST.CDS.4149 or ERR2221245.contigs.RAST.CDS.2509 or ERR2221245.contigs.RAST.CDS.2505 or ERR2221245.contigs.RAST.CDS.1160 or ERR2221245.contigs.RAST.CDS.264 | -
Acetyl Coenzyme A Carboxylase | Acetyl-CoA + ATP + Bicarbonate => ADP + proton + Malonyl-CoA + hydrogenphosphate | cytosol | 6.4.1.2 | (ERR2221245.contigs.RAST.CDS.1592 or ERR2221245.contigs.RAST.CDS.3182) or ERR2221245.contigs.RAST.CDS.1476 | -
Malonyl Coenzyme A-Acp Transacylase | acyl carrier protein + Malonyl-CoA <=> Coenzyme A + Malonyl-[acyl-carrier protein] | cytosol | 2.3.1.85 | ERR2221245.contigs.RAST.CDS.4560 or ERR2221245.contigs.RAST.CDS.4847 | -
Acetyl Coenzyme A Acp Transacylase | acyl carrier protein + Acetyl-CoA <=> Acetyl-ACP + Coenzyme A | cytosol | 2.3.1.38 | ERR2221245.contigs.RAST.CDS.4850 and ERR2221245.contigs.RAST.CDS.4846 | -

Genes: ERR2221245.contigs.RAST.CDS.1160, ERR2221245.contigs.RAST.CDS.264, ERR2221245.contigs.RAST.CDS.4149, ERR2221245.contigs.RAST.CDS.2509, ERR2221245.contigs.RAST.CDS.2505, ERR2221245.contigs.RAST.CDS.6201, ERR2221245.contigs.RAST.CDS.4568, ERR2221245.contigs.RAST.CDS.4561, ERR2221245.contigs.RAST.CDS.1570, ERR2221245.contigs.RAST.CDS.4382, ERR2221245.contigs.RAST.CDS.1592, ERR2221245.contigs.RAST.CDS.3182, ERR2221245.contigs.RAST.CDS.1476, ERR2221245.contigs.RAST.CDS.4850, ERR2221245.contigs.RAST.CDS.4846, ERR2221245.contigs.RAST.CDS.4560, ERR2221245.contigs.RAST.CDS.4847

Subsystem: Fatty acid oxidation